A KEGG organism pathway
Organism: Paramacrobiotus metropolitanus (Eukaryotes > Animals > other Ecdysozoa > Tardigrades)
The steps and any description are KEGG's general ones. This genome's genes are matched to them by orthology.
Only part of this genome's gene assignments is listed here.

## Genes
  129600589: small subunit ribosomal RNA [K01979]
  129600596: small subunit ribosomal RNA [K01979]
  129583160: 5S ribosomal RNA [K01981]
  129600601: large subunit ribosomal RNA [K01982]
  129593901: large subunit ribosomal protein L1 [K02863]
  129593246: large subunit ribosomal protein L10Ae [K02865]
  129593533: large subunit ribosomal protein L11 [K02867]
  129583935: large subunit ribosomal protein L11e [K02868]
  129587420: large subunit ribosomal protein L12e [K02870]
  129584793: large subunit ribosomal protein L13Ae [K02872]
  129602529: large subunit ribosomal protein L13e [K02873]
  129583775: large subunit ribosomal protein L14 [K02874]
  129581906: large subunit ribosomal protein L15 [K02876]
  129585507: large subunit ribosomal protein L15e [K02877]
  129583536: large subunit ribosomal protein L16 [K02878]
  129583292: large subunit ribosomal protein L17 [K02879]
  129581502: large subunit ribosomal protein L17e [K02880]
  129586368: large subunit ribosomal protein L18 [K02881]
  129597494: large subunit ribosomal protein L18Ae [K02882]
  129581254: large subunit ribosomal protein L18e [K02883]
  129593404: large subunit ribosomal protein L19e [K02885]
  129581771: large subunit ribosomal protein L2 [K02886]
  129584941: large subunit ribosomal protein L20 [K02887]
  129601252: large subunit ribosomal protein L21 [K02888]
  129584942: large subunit ribosomal protein L21e [K02889]
  129602691: large subunit ribosomal protein L22 [K02890]
  129590868: large subunit ribosomal protein L23 [K02892]
  129584314: large subunit ribosomal protein L23Ae [K02893]
  129580824: large subunit ribosomal protein L23e [K02894]
  129595865: large subunit ribosomal protein L24 [K02895]
  129589274: large subunit ribosomal protein L26e [K02898]
  129594114: large subunit ribosomal protein L27 [K02899]
  129589321: large subunit ribosomal protein L27Ae [K02900]
  129593189: large subunit ribosomal protein L27e [K02901]
  129595990: large subunit ribosomal protein L28e [K02903]
  129599537: large subunit ribosomal protein L29e [K02905]
  129598354: large subunit ribosomal protein L3 [K02906]
  129584906: large subunit ribosomal protein L31e [K02910]
  129600191: large subunit ribosomal protein L32 [K02911]
  129585000: large subunit ribosomal protein L34e [K02915]
  129588662: large subunit ribosomal protein L35e [K02918]
  129585695: large subunit ribosomal protein L37Ae [K02921]
  129588315: large subunit ribosomal protein L37e [K02922]
  129583844: large subunit ribosomal protein L38e [K02923]
  129600411: large subunit ribosomal protein L3e [K02925]
  129585039: large subunit ribosomal protein L4 [K02926]
  129597756: ubiquitin-large subunit ribosomal protein L40e [K02927]
  129586281: large subunit ribosomal protein L44e [K02929]
  129583866: large subunit ribosomal protein L4e [K02930]
  129581498: large subunit ribosomal protein L6e [K02934]
  129597645: large subunit ribosomal protein L7/L12 [K02935]
  129591080: large subunit ribosomal protein L7Ae [K02936]
  129584899: large subunit ribosomal protein L8e [K02938]
  129580990: 60S acidic ribosomal protein P0-like [K02941]
  129588526: LOW QUALITY PROTEIN: 60S acidic ribosomal protein P0-like [K02941]
  129589166: large subunit ribosomal protein LP1 [K02942]
  129581457: large subunit ribosomal protein LP2 [K02943]
  129587119: small subunit ribosomal protein S10e [K02947]
  129580761: small subunit ribosomal protein S11 [K02948]
  129597058: small subunit ribosomal protein S11e [K02949]
  129601238: small subunit ribosomal protein S12 [K02950]
  129598390: small subunit ribosomal protein S12e [K02951]
  129589465: small subunit ribosomal protein S13e [K02953]
  129591586: small subunit ribosomal protein S14e [K02955]
  129585919: small subunit ribosomal protein S15Ae [K02957]
  129594251: small subunit ribosomal protein S15e [K02958]
  129587517: small subunit ribosomal protein S16e [K02960]
  129589275: small subunit ribosomal protein S17 [K02961]
  129585083: small subunit ribosomal protein S17e [K02962]
  129588416: small subunit ribosomal protein S18 [K02963]
  129591337: small subunit ribosomal protein S18e [K02964]
  129581516: small subunit ribosomal protein S19e [K02966]
  129596253: small subunit ribosomal protein S2 [K02967]
  129581334: 40S ribosomal protein S20-like [K02969]
  129585031: small subunit ribosomal protein S21e [K02971]
  129589474: small subunit ribosomal protein S23e [K02973]
  129591450: small subunit ribosomal protein S24e [K02974]
  129583682: small subunit ribosomal protein S26e [K02976]
  129601992: uncharacterized protein LOC129601992 [K02977]
  129588214: small subunit ribosomal protein S27e [K02978]
  129585863: small subunit ribosomal protein S2e [K02981]
  129593919: small subunit ribosomal protein S30e [K02983]
  129602699: small subunit ribosomal protein S3Ae [K02984]
  129584920: small subunit ribosomal protein S3e [K02985]
  129601821: 40S ribosomal protein S4-like [K02987]
  129582077: small subunit ribosomal protein S5 [K02988]
  129597943: small subunit ribosomal protein S5e [K02989]
  129582091: small subunit ribosomal protein S6e [K02991]
  129587066: small subunit ribosomal protein S7 [K02992]
  129581127: small subunit ribosomal protein S7e [K02993]
  129598750: small subunit ribosomal protein S8e [K02995]
  129584545: small subunit ribosomal protein S9 [K02996]
  129589063: small subunit ribosomal protein S9e [K02997]
  129586411: small subunit ribosomal protein SAe [K02998]
  129593854: guanine nucleotide-binding protein subunit beta-2-like 1 protein [K14753]
  129586446: peptidyl-tRNA hydrolase ICT1 (large subunit ribosomal protein L58) [K15033; EC 3.1.1.29]
  129583984: small subunit ribosomal protein S22 [K17401]
  129584334: small subunit ribosomal protein S23 [K17402]
  129584049: small subunit ribosomal protein S24 [K17403]
  129591195: small subunit ribosomal protein S25 [K17404]
  129588988: small subunit ribosomal protein S28 [K17407]
  129580838: 28S ribosomal protein S29, mitochondrial-like [K17408]
  129591188: small subunit ribosomal protein S30 [K17409]
  129602700: small subunit ribosomal protein S31 [K17410]
  129594728: small subunit ribosomal protein S33 [K17411]
  129591185: small subunit ribosomal protein S35 [K17413]
  129589289: small subunit ribosomal protein S36 [K17414]
  129585921: large subunit ribosomal protein L37 [K17418]
  129580693: large subunit ribosomal protein L38 [K17419]
  129583747: large subunit ribosomal protein L39 [K17420]
  129582509: large subunit ribosomal protein L42 [K17423]
  129591330: large subunit ribosomal protein L43 [K17424]
  129584692: large subunit ribosomal protein L44 [K17425; EC 3.1.26.-]
  129585625: probable 39S ribosomal protein L45, mitochondrial [K17426]
  129599242: large subunit ribosomal protein L46 [K17427]
  129594199: large subunit ribosomal protein L47 [K17428]
  129588004: large subunit ribosomal protein L48 [K17429]
  129595586: large subunit ribosomal protein L49 [K17430]
  129591890: large subunit ribosomal protein L52 [K17433]
  129599992: protein PTCD3 homolog, mitochondrial-like isoform X1 [K17659]

Name of this pathway: Ribosome - Paramacrobiotus metropolitanus
KEGG pathway pmeo03010
Class: Genetic Information Processing > Translation
